Polypeptide chain elongation in Marinobacter nanhaiticus D15-8W

Class: Protein biosynthesis. Proteins placed by automatic annotation (unreviewed entries).

Other members. Genes: efp (J057_17895, N6WWV0)
